Lacto-N-neotetraose biosynthesis in Methylotenera mobilis JLW8

Class: Glycan metabolism. Proteins placed by automatic annotation (unreviewed entries).

Other members. Genes: Mmol_1723 (C6WXH8)
